Minicystis-rosea (paromita98/RECONSTRUCTION-OF-GENOME-SCALE-METABOLIC-MODEL): L-threonine degradation V
Organism: Minicystis rosea
5 reactions and 3 genes.

1. L-serine ammonia-lyase (rxn00165_c0), EC 4.3.1.17, 4.2.1.13
   L-Serine → Pyruvate + NH3  (cytosol)

2. L-threonine ammonia-lyase (2-oxobutanoate-forming) (rxn00737_c0), EC 4.3.1.19, 4.2.1.16
   L-Threonine → NH3 + 2-Oxobutyrate  (cytosol)

3. 3-methyl-2-oxobutanoate:NAD+ oxidoreductase (CoA-mehtylpropanoylating) (rxn00899_c0), EC 1.2.1.25
   NAD + CoA + 3-Methyl-2-oxobutanoate → CO2 + NADH + Isobutyryl-CoA  (cytosol)
   Genes: NZ_CP016211_1_259446_260399 and (NZ_CP016211_1_260773_261744 or NZ_CP016211_1_3403558_3402611)

4. 4-methyl-2-oxopentanoate:NAD+ oxidoreductase (CoA-mehtylpropanoylating) (rxn01207_c0), EC 1.2.1.25
   NAD + CoA + 4MOP → CO2 + NADH + Isovaleryl-CoA  (cytosol)
   Genes: NZ_CP016211_1_259446_260399 and (NZ_CP016211_1_260773_261744 or NZ_CP016211_1_3403558_3402611)

5. (S)-3-methyl-2-oxopentanoate:NAD+ 2-oxidoreductase (CoA-methylbutanoylating) (rxn02269_c0), EC 1.2.1.25
   NAD + CoA + 3MOP → CO2 + NADH + 2-Methylbutyryl-CoA  (cytosol)
   Genes: NZ_CP016211_1_259446_260399 and (NZ_CP016211_1_260773_261744 or NZ_CP016211_1_3403558_3402611)

Genes: NZ_CP016211_1_259446_260399, NZ_CP016211_1_260773_261744, NZ_CP016211_1_3403558_3402611